A KEGG organism pathway
Organism: Propionibacterium australiense (Prokaryotes > Bacteria > Actinomycetota > Propionibacterium)
Derived from the reference map by orthology, which does not show that the pathway is active here.

Reactions
* sn-Glycerol 3-phosphate => Glycerol. sn-Glycerol 3-phosphate + H2O <=> Glycerol + Orthophosphate (R00841, EC 3.1.3.21). Catalysed by glycerol-1-phosphatase: yutF (NCTC13651_02303).
* Glycerol => sn-Glycerol 3-phosphate. ATP + Glycerol <=> ADP + sn-Glycerol 3-phosphate (R00847, EC 2.7.1.30). Catalysed by glycerol kinase: glpK (NCTC13651_01747).
* 1,2-Diacyl-sn-glycerol => Phosphatidate. ATP + 1,2-Diacyl-sn-glycerol <=> ADP + Phosphatidate (R02240, EC 2.7.1.107). Catalysed by diacylglycerol kinase (ATP): dagK (NCTC13651_00301).
* Glycerol <=> Glycerone. Glycerol + NAD+ <=> Glycerone + NADH + H+ (R01034, EC 1.1.1.6). Catalysed by glycerol dehydrogenase: dhaD (NCTC13651_00756).
* Glycerone => Glycerone phosphate. Phosphoenolpyruvate + Glycerone <=> Pyruvate + Glycerone phosphate (R01012, EC 2.7.1.121). Catalysed by phosphoenolpyruvate---glycerone phosphotransferase subunit DhaK: dhaK_1 (NCTC13651_00432); phosphoenolpyruvate---glycerone phosphotransferase subunit DhaL: dhaL (NCTC13651_00433); phosphoenolpyruvate---glycerone phosphotransferase subunit DhaM: dhaM (NCTC13651_00434).
* D-Glyceraldehyde <=> D-Glycerate. D-Glyceraldehyde + NAD+ + H2O <=> D-Glycerate + NADH + H+ (R01752, EC 1.2.1.3). Catalysed by aldehyde dehydrogenase (NAD+): aldA (NCTC13651_02003).
* D-Glycerate => 2-Phospho-D-glycerate. D-Glycerate + ATP <=> 2-Phospho-D-glycerate + ADP (R08572, EC 2.7.1.165). Catalysed by glycerate 2-kinase: glxK_1 (NCTC13651_00282).

The pathway described above: Glycerolipid metabolism - Propionibacterium australiense
KEGG pathway paus00561
Class: Metabolism > Lipid metabolism
